Isomerases: intramolecular transferases (EC 5.4) in the metabolic network seed_Seed243274_1 of Thermotoga maritima (strain ATCC 43589 / DSM 3109 / JCM 10099 / NBRC 100826 / MSB8)

- 2-Phospho-D-glycerate 2,3-phosphomutase (rxn01106): (2R)-2-phosphoglycerate <=> (2R)-3-phosphoglycerate [cytoplasm]. Genes: peg.1359 or peg.1755. EC 5.4.2.11, 5.4.2.12
- 2-deoxy-D-ribose 1-phosphate 1,5-phosphomutase (rxn01986): 2-deoxy-alpha-D-ribose 1-phosphate <=> 2-deoxy-D-ribose 5-phosphate [cytoplasm]. Genes: peg.166. EC 5.4.2.7
- Chorismate pyruvatemutase (rxn01256): chorismate => prephenate [cytoplasm]. Genes: peg.1907 and peg.338. EC 5.4.99.5
- D-Ribose 1,5-phosphomutase (rxn00778): alpha-D-ribose 1-phosphate + 2 H(+) <=> alpha-D-ribofuranose 5-phosphate [cytoplasm]. Genes: peg.166. EC 5.4.2.7
- L-Lysine 2,3-aminomutase (rxn00321): L-lysine <=> (3S)-3,6-diaminohexanoate [cytoplasm]. Genes: peg.121. EC 5.4.3.2
- D-mannose 6-phosphate 1,6-phosphomutase (rxn01329): alpha-D-mannose 1-phosphate <=> alpha-D-mannose 6-phosphate [cytoplasm]. Genes: peg.762. EC 5.4.2.8, 5.4.2.2
- alpha-D-Glucose 1-phosphate 1,6-phosphomutase (rxn00704): D-glucose 6-phosphate <=> alpha-D-glucose 1-phosphate [cytoplasm]. Genes: peg.762. EC 5.4.2.2, 5.4.2.5
- D-Glucosamine 1-phosphate 1,6-phosphomutase (rxn01485): alpha-D-glucosamine 6-phosphate <=> alpha-D-glucosamine 1-phosphate [cytoplasm]. Genes: peg.183. EC 5.4.2.10
